MapMan bin: RNA processing > organelle machinery > pre-mRNA splicing > plastidial RNA splicing > group-II intron splicing > basal splicing factor (WTF1)
Species: Oryza brachyantha
Database: MapMan bin assignment (PLAZA 5.0)
Identifier: 16.11.4.1.1.4
Parent bin: RNA processing > organelle machinery > pre-mRNA splicing > plastidial RNA splicing > group-II intron splicing

Genes assigned to this bin (1):
- OB05G34010
